7,8-dihydroneopterin triphosphate biosynthesis in Corynebacterium gerontici

Class: Cofactor biosynthesis. Proteins placed by automatic annotation (unreviewed entries).

Sub-pathway: 7,8-dihydroneopterin triphosphate from GTP
Step 1 of 1: GTP cyclohydrolase I (EC 3.5.4.16). Genes: folE (CGERO_01600, A0A3G6J3G2)
  GTP + H2O = 7,8-dihydroneopterin 3'-triphosphate + formate + H(+) [RHEA:17473]
